Nicotinate and nicotinamide metabolism in Methanopyrus kandleri (strain AV19 / DSM 6324 / JCM 9639 / NBRC 100938)
Subsystem of Path2Models BMID000000140883, a genome-scale metabolic model of Methanopyrus kandleri (strain AV19 / DSM 6324 / JCM 9639 / NBRC 100938). It holds 12 reactions and 7 genes.
The model assigns no subsystems; reactions are grouped by the KEGG pathway of their KEGG reaction, so a group may be only a fragment of its pathway. Arrows are two-way because the pipeline did not curate directions.

reaction | equation | compartment | EC | gene rule | PMID
L-aspartate:NADP+ oxidoreductase (deaminating) | H(+) + H(+) + Iminoaspartate + NADPH <=> L-aspartate(1-) + NADP(+) | intracellular | 1.4.1.21 | nadX | -
L-aspartate:NAD+ oxidoreductase (deaminating) | H(+) + H(+) + NADH(2-) + Iminoaspartate <=> L-aspartate(1-) + NAD(+) | intracellular | 1.4.1.21 | nadX | -
L-aspartate:oxygen oxidoreductase | H(+) + hydrogen peroxide + Iminoaspartate <=> dioxygen + L-aspartate(1-) | intracellular | 1.4.3.16 | nadX | -
deamido-NAD+:ammonia ligase (AMP-forming) | H(+) + diphosphate(3-) + AMP + NAD(+) <=> NH4(+) + ATP + deamido-NAD(2-) | intracellular | 6.3.1.5, 6.3.5.1 | MK_RS07590 | -
Deamido-NAD+:L-glutamine amido-ligase (AMP-forming) | H2O + ATP + deamido-NAD(2-) + L-glutamine zwitterion <=> H(+) + diphosphate(3-) + AMP + NAD(+) + L-glutamate | intracellular | 6.3.1.5, 6.3.5.1 | MK_RS07590 | -
ATP:NAD+ 2'-phosphotransferase | H(+) + NADP(+) + ADP <=> ATP + NAD(+) | intracellular | 2.7.1.23 | MK_RS03950 | -
NADPH:NAD+ oxidoreductase | NADPH + NAD(+) <=> NADH(2-) + NADP(+) | intracellular | 1.6.1.1, 1.6.1.2 | MK_RS03950 | -
Nicotinate-nucleotide:pyrophosphate phosphoribosyltransferase (carboxylating) | 2 H(+) + 5-phosphoribosyl diphosphate + quinolinate(2-) <=> diphosphate(3-) + CO(2) + nicotinate beta-D-ribonucleotide | intracellular | 2.4.2.19 | nadC | -
Nicotinate D-ribonucleotide phosphohydrolase | nicotinate beta-D-ribonucleotide + H2O <=> beta-D-ribosylnicotinate + phosphate | intracellular | 3.1.3.5 | surE | -
Nicotinate D-ribonucleotide:diphosphate phosphoribosyltransferase | H(+) + nicotinate + 5-phosphoribosyl diphosphate <=> diphosphate(3-) + nicotinate beta-D-ribonucleotide | intracellular | 2.4.2.11 | MK_RS07490 | -
glycerone phosphate:iminosuccinate alkyltransferase (cyclizing) | Iminoaspartate + glycerone phosphate <=> 2 H2O + quinolinate(2-) + phosphate | intracellular | 2.5.1.72 | nadA | -
Nicotinamide ribonucleotide phosphohydrolase | H2O + beta-nicotinamide D-ribonucleotide <=> beta-nicotinamide D-riboside + phosphate | intracellular | 3.1.3.5 | surE | -

Genes: nadX, nadA, nadC, surE, MK_RS07590, MK_RS07490, MK_RS03950